Organism: Sphingobium algorifonticola. Proteins placed by automatic annotation (unreviewed entries).

Sub-pathway: L-leucine from 3-methyl-2-oxobutanoate
Step 1 of 4: 2-isopropylmalate synthase (EC 2.3.3.13). Genes: leuA (ENE74_09935, A0A437J6L7)
  3-methyl-2-oxobutanoate + acetyl-CoA + H2O = (2S)-2-isopropylmalate + CoA + H(+) [RHEA:21524]
Step 2 of 4: 3-isopropylmalate dehydratase (EC 4.2.1.33). Genes: leuC (ENE74_09285, A0A437J670), leuD (ENE74_09290, A0A437J674)
  (2R,3S)-3-isopropylmalate = (2S)-2-isopropylmalate [RHEA:32287]
Step 3 of 4: 3-isopropylmalate dehydrogenase (EC 1.1.1.85). Genes: leuB (ENE74_11560, A0A437J7C5)
  (2R,3S)-3-isopropylmalate + NAD(+) = 4-methyl-2-oxopentanoate + CO2 + NADH [RHEA:32271]
Step 4 of 4: branched-chain-amino-acid transaminase (EC 2.6.1.42). Genes: ENE74_13020 (A0A437J5R5)
  L-valine + 2-oxoglutarate = 3-methyl-2-oxobutanoate + L-glutamate [RHEA:24813]
  L-leucine + 2-oxoglutarate = 4-methyl-2-oxopentanoate + L-glutamate [RHEA:18321]
  L-isoleucine + 2-oxoglutarate = (S)-3-methyl-2-oxopentanoate + L-glutamate [RHEA:24801]

Pathway: L-leucine biosynthesis (amino-acid biosynthesis) in Sphingobium algorifonticola.
